Protoporphyrin-IX biosynthesis in Gigaspora margarita

Class: Porphyrin-containing compound metabolism. Proteins placed by automatic annotation (unreviewed entries).

Sub-pathway: 5-aminolevulinate from glycine
Step 1 of 1: 5-aminolevulinate synthase (EC 2.3.1.37). Genes: F8M41_010273 (A0A8H4A2G0)
  succinyl-CoA + glycine + H(+) = 5-aminolevulinate + CO2 + CoA [RHEA:12921]

Sub-pathway: coproporphyrinogen-III from 5-aminolevulinate
Step 1 of 4: porphobilinogen synthase (EC 4.2.1.24). Genes: F8M41_009609 (A0A8H4A1K6)
  2 5-aminolevulinate = porphobilinogen + 2 H2O + H(+) [RHEA:24064]
Step 3 of 4: uroporphyrinogen-III synthase (EC 4.2.1.75). Genes: F8M41_020398 (A0A8H4B1S0)
  hydroxymethylbilane = uroporphyrinogen III + H2O [RHEA:18965]
Step 4 of 4: uroporphyrinogen decarboxylase (EC 4.1.1.37). Genes: F8M41_001510 (A0A8H3XEZ8)
  uroporphyrinogen III + 4 H(+) = coproporphyrinogen III + 4 CO2 [RHEA:19865]
  uroporphyrinogen I + 4 H(+) = coproporphyrinogen I + 4 CO2 [RHEA:31239]

Sub-pathway: protoporphyrin-IX from protoporphyrinogen-IX
Step 1 of 1: protoporphyrinogen oxidase (EC 1.3.3.4). Genes: F8M41_012876 (A0A8H3WXD8)
  protoporphyrinogen IX + 3 O2 = protoporphyrin IX + 3 H2O2 [RHEA:25576]

Not placed at a step:
Other members. Genes: F8M41_023808 (A0A8H4EGL0)
